Pathway: O-Antigen nucleotide sugar biosynthesis - Turicimonas muris YL45
KEGG pathway tmuy00541
Organism: Turicimonas muris YL45 (Prokaryotes > Bacteria > Betaproteobacteria > Burkholderiales)
Genes are placed on KEGG's reference pathway by orthology. The organism may not use every step.
Only part of this genome's gene assignments is listed here.
Class: Metabolism > Glycan biosynthesis and metabolism

## Reactions
- N-Acetyl-alpha-D-glucosamine 1-phosphate => UDP-N-acetyl-alpha-D-glucosamine. UTP + N-Acetyl-alpha-D-glucosamine 1-phosphate <=> Diphosphate + UDP-N-acetyl-alpha-D-glucosamine (R00416, EC 2.7.7.23). Catalysed by bifunctional UDP-N-acetylglucosamine pyrophosphorylase / glucosamine-1-phosphate N-acetyltransferase: glmU (I5Q81_06735).
